Organism: Rattus norvegicus

## Reactions catalysed
Eicosanoyl-CoA + Dihydroxyacetone phosphate => DHAP(18:0) + Coenzyme A
DHAP(18:0) + Octadecanol => DHAP(18:0e) + Stearic acid

## Subunits
Dihydroxyacetone phosphate acyltransferase (Gnpat, UniProt Q9ES71), 2 copies, EC 2.3.1.42
Alkyldihydroxyacetonephosphate synthase, peroxisomal (Agps, UniProt Q9EQR2), EC 2.5.1.26. Catalyzes the exchange of an acyl for a long-chain alkyl group and the formation of the ether bond in the biosynthesis of ether phospholipids.

Enzyme or complex: Dihydroxyacetone phosphate acyltransferase and Alkyldihydroxyacetonephosphate synthase